MapMan bin: Secondary metabolism > terpenoids > carotenoid biosynthesis > apocarotenoids > class-CCD4 carotenoid cleavage dioxygenase
Species: Tripterygium wilfordii
Database: MapMan bin assignment (PLAZA 5.0)
Identifier: 9.1.6.3.2
Parent bin: Secondary metabolism > terpenoids > carotenoid biosynthesis > apocarotenoids

Genes assigned to this bin (2):
- TWI60G1136
- TWI60G0305
